Organism: Halomonas ventosae. Proteins placed by automatic annotation (unreviewed entries).

Sub-pathway: prephenate from chorismate
Step 1 of 1: chorismate mutase (EC 5.4.99.5); prephenate dehydratase (EC 4.2.1.51). Genes: BCL64_11660 (A0A2T0VEU7), DFO68_103222 (A0A4R6HZ56)
  chorismate = prephenate [RHEA:13897]
  prephenate + H(+) = 3-phenylpyruvate + CO2 + H2O [RHEA:21648]

Pathway: prephenate biosynthesis (metabolic intermediate biosynthesis) in Halomonas ventosae.
